EMBL GEMs Aminiphilus circumscriptus DSM 16581: Pyruvate metabolism
Organism: Aminiphilus circumscriptus DSM 16581
8 reactions and 9 genes.
The model file names no subsystems; reactions are grouped by the subsystem or pathway that their identifiers have in BiGG, VMH, KEGG or MetaCyc, so a group may be only a fragment of its pathway.

- Acetate + ATP <=> Acetyl phosphate + ADP in the cytosol. Acetate kinase (EC 2.7.2.15), encoded by WP_029166325.1.
- Acetyl-CoA + Phosphate <=> Acetyl phosphate + CoA in the cytosol. Phosphotransacetylase (EC 2.3.1.8), encoded by WP_029165510.1.
- Ethanol + NAD+ <=> Acetaldehyde + H+ + NADH in the cytosol. Alcohol dehydrogenase (ethanol) (EC 1.1.1.71), encoded by WP_026368941.1 or WP_029166245.1.
- L-Lactate <=> D-Lactate in the cytosol. Lactate racemase (EC 5.1.2.1), encoded by WP_026368334.1.
- D-Lactate + NAD+ <=> H+ + NADH + Pyruvate in the cytosol. D-lactate dehydrogenase (EC 1.1.1.28), encoded by WP_029165508.1.
- CoA + 2 Flavodoxin semi oxidized + Pyruvate => Acetyl-CoA + CO2 + 2 Flavodoxin reduced + H+ in the cytosol. Pyruvate synthase, encoded by WP_026368761.1.
- Reduced glutathione + D-Lactaldehyde + NAD+ <=> H+ + (R)-S-Lactoylglutathione + NADH in the cytosol. D-Lactaldehyde NAD+ oxidoreductase (glutathione-formylating), no gene assigned.
- H+ + Oxaloacetate => CO2 + Pyruvate in the cytosol. Oxaloacetate decarboxylase (EC 4.1.1.3), encoded by WP_051464449.1 or (WP_034265302.1 and WP_051464449.1).